Coenzyme A biosynthesis in Pacificitalea manganoxidans

Class: Cofactor biosynthesis. Proteins placed by automatic annotation (unreviewed entries).

Sub-pathway: CoA from (R)-pantothenate
Step 1 of 5: pantothenate kinase (EC 2.7.1.33). Genes: coaX (CBW24_06635, A0A291LZ35)
  (R)-pantothenate + ATP = (R)-4'-phosphopantothenate + ADP + H(+) [RHEA:16373]
Step 3 of 5: phosphopantothenoylcysteine decarboxylase (EC 4.1.1.36); phosphopantothenate--cysteine ligase (CTP) (EC 6.3.2.5). Genes: coaBC (CBW24_14260, A0A291M293)
  N-[(R)-4-phosphopantothenoyl]-L-cysteine + H(+) = (R)-4'-phosphopantetheine + CO2 [RHEA:16793]
  (R)-4'-phosphopantothenate + L-cysteine + CTP = N-[(R)-4-phosphopantothenoyl]-L-cysteine + CMP + diphosphate + H(+) [RHEA:19397]
Step 4 of 5: pantetheine-phosphate adenylyltransferase (EC 2.7.7.3). Genes: coaD (CBW24_09200, A0A291LZN2)
  (R)-4'-phosphopantetheine + ATP + H(+) = 3'-dephospho-CoA + diphosphate [RHEA:19801]
Step 5 of 5: dephospho-CoA kinase (EC 2.7.1.24). Genes: coaE (CBW24_00660, A0A291LVI8)
  3'-dephospho-CoA + ATP = ADP + CoA + H(+) [RHEA:18245]
